Nitrate reduction (denitrification) in Marinococcus luteus

Class: Nitrogen metabolism. Proteins placed by automatic annotation (unreviewed entries).

Sub-pathway: dinitrogen from nitrate
Step 2 of 4: nitrite reductase (NO-forming) (EC 1.7.2.1). Genes: SAMN05421781_0823 (A0A1H2RLL0)
  nitric oxide + Fe(III)-[cytochrome c] + H2O = Fe(II)-[cytochrome c] + nitrite + 2 H(+) [RHEA:15233]
